# ATP-dependent chromatin remodeling - Pteronotus mesoamericanus (Parnell's mustached bat)
KEGG pathway ppam03082
Organism: Pteronotus mesoamericanus (Parnell's mustached bat) (Eukaryotes > Animals > Mammals > Chiroptera)
Projected from a reference pathway through KEGG orthologs, so not all of it need apply to this organism.
Class: Genetic Information Processing > Chromosome

Genes
  POLE3 (129079331): DNA polymerase epsilon subunit 3 [K02326; EC 2.7.7.7]
  RUVBL1 (129081809): ruvB-like 1 [K04499; EC 5.6.2.4]
  UCHL5 (129072960): ubiquitin carboxyl-terminal hydrolase isozyme L5 isoform X1 [K05610; EC 3.4.19.12]
  ACTB (129069129): actin, cytoplasmic 1 [K05692]
  ACTG1 (129086550): actin, cytoplasmic 2 [K05692]
  HDAC2 (129067712): histone deacetylase 2 [K06067; EC 3.5.1.98]
  HDAC1 (129069270): histone deacetylase 1 [K06067; EC 3.5.1.98]
  TRRAP (129066711): transformation/transcription domain-associated protein isoform X1 [K08874]
  YY1 (129066201): transcription factor YY [K09201]
  YY2 (129076939): transcription factor YY [K09201]
  RBBP4 (129069279): histone-binding protein RBBP4 [K10752]
  129063776: histone H2A type 1 [K11251]
  129063777: histone H2A type 1 [K11251]
  129063778: histone H2A type 1 [K11251]
  129063779: histone H2A type 1 [K11251]
  129063780: histone H2A type 1 [K11251]
  129063781: histone H2A type 1 [K11251]
  129063782: histone H2A type 1-H [K11251]
  129063806: histone H2A type 1 [K11251]
  129063807: histone H2A type 1-like [K11251]
  129063808: histone H2A type 1-like [K11251]
  129063809: histone H2A type 1-H-like [K11251]
  129063816: histone H2A type 1-like [K11251]
  129063819: histone H2A type 1-A-like isoform X1 [K11251]
  129063877: histone H2A type 2-A [K11251]
  129065164: histone H2A.Z-like [K11251]
  129066670: core histone macro-H2A.1 isoform X1 [K11251]
  129068930: histone H2A.V isoform X1 [K11251]
  129069556: histone H2A-Bbd type 2/3-like [K11251]
  129069558: histone H2A-Bbd type 2/3-like [K11251]
  129069570: histone H2A-Bbd type 2/3 [K11251]
  129069777: core histone macro-H2A.2 [K11251]
  129071799: histone H2A type 2-B [K11251]
  129071805: histone H2A type 2-C [K11251]
  129079101: histone H2A type 3 [K11251]
  129085001: histone H2A.J [K11251]
  129085183: histone H2A.Z [K11251]
  129085953: histone H2AX [K11251]
  KAT5 (129068568): histone acetyltransferase KAT5 isoform X1 [K11304; EC 2.3.1.48]
  ING3 (129062808): inhibitor of growth protein 3 [K11319]
  EP400 (129087388): E1A-binding protein p400 [K11320; EC 5.6.2.-]
  BRD8 (129066656): bromodomain-containing protein 8 [K11321]
  EPC2 (129061718): enhancer of polycomb-like protein [K11322]
  EPC1 (129077758): enhancer of polycomb-like protein [K11322]
  DMAP1 (129069110): DNA methyltransferase 1-associated protein 1 [K11324]
  RUVBL2 (129082918): ruvB-like 2 isoform X1 [K11338; EC 5.6.2.3]
  MORF4L1 (129083064): mortality factor 4-like protein 1 isoform X1 [K11339]
  129076708: actin-like protein 6A [K11340]
  ACTL6A (129076717): actin-like protein 6A [K11340]
  YEATS4 (129076055): YEATS domain-containing protein 4 [K11341]
  MORF4L2 (129061207): mortality factor 4-like protein 2 [K11342]
  MRGBP (129073838): MRG-binding protein [K11343]
  MEAF6 (129069313): chromatin modification-related protein EAF6 [K11344]
  MBD2 (129078730): methyl-CpG-binding domain protein 2 [K11590]
  MBD3 (129081614): methyl-CpG-binding domain protein 3 [K11591]
  CHD3 (129072283): chromodomain-helicase-DNA-binding protein 3 [K11642; EC 5.6.2.-]
  CHD4 (129071430): chromodomain-helicase-DNA-binding protein 4 [K11643; EC 5.6.2.-]
  SMARCA4 (129061505): transcription activator BRG1 isoform X1 [K11647; EC 5.6.2.-]
  SMARCA2 (129078285): probable global transcription activator SNF2L2 isoform X1 [K11647; EC 5.6.2.-]
  SMARCB1 (129086199): SWI/SNF-related matrix-associated actin-dependent regulator of chromatin subfamily B member 1 isoform X1 [K11648]
  SMARCC2 (129075768): SWI/SNF complex subunit SMARCC2 isoform X1 [K11649]
  SMARCC1 (129087684): SWI/SNF complex subunit SMARCC1 isoform X1 [K11649]
  SMARCD2 (129070203): SWI/SNF-related matrix-associated actin-dependent regulator of chromatin subfamily D member 2 [K11650]
  SMARCD1 (129084859): SWI/SNF-related matrix-associated actin-dependent regulator of chromatin subfamily D member 1 [K11650]
  SMARCD3 (129086760): SWI/SNF-related matrix-associated actin-dependent regulator of chromatin subfamily D member 3 isoform X1 [K11650]
  129081111: SWI/SNF-related matrix-associated actin-dependent regulator of chromatin subfamily E member 1 [K11651]
  SMARCE1 (129086885): SWI/SNF-related matrix-associated actin-dependent regulator of chromatin subfamily E member 1 isoform X1 [K11651]
  ACTL6B (129083456): actin-like protein 6B isoform X1 [K11652]
  ARID1B (129067870): AT-rich interactive domain-containing protein 1B isoform X1 [K11653]
  ARID1A (129069206): AT-rich interactive domain-containing protein 1A isoform X1 [K11653]
  SMARCA5 (129062058): SWI/SNF-related matrix-associated actin-dependent regulator of chromatin subfamily A member 5 [K11654; EC 5.6.2.-]
  BAZ1A (129080969): bromodomain adjacent to zinc finger domain protein 1A [K11655]
  CHRAC1 (129084346): chromatin accessibility complex protein 1 [K11656]
  RSF1 (129072774): remodeling and spacing factor 1 [K11657]
  BAZ1B (129083780): bromodomain adjacent to zinc finger domain protein 1B [K11658]
  RBBP7 (129076919): histone-binding protein RBBP7 [K11659]
  129063196: metastasis-associated protein MTA [K11660]
  MTA3 (129065892): metastasis-associated protein MTA [K11660]
  MTA1 (129066236): metastasis-associated protein MTA [K11660]
  MTA2 (129068648): metastasis-associated protein MTA [K11660]
  SRCAP (129078022): helicase SRCAP/SWR1 [K11661; EC 5.6.2.-]
  ACTR6 (129071392): actin-related protein 6 [K11662]
  ZNHIT1 (129083801): zinc finger HIT domain-containing protein 1 [K11663]
  VPS72 (129062219): vacuolar protein sorting-associated protein 72 [K11664]
  INO80 (129064343): chromatin-remodeling ATPase INO80 [K11665; EC 5.6.2.-]
  INO80B (129086842): INO80 complex subunit B [K11666]
  INO80C (129078879): INO80 complex subunit C [K11667]
  INO80D (129080400): INO80 complex subunit D [K11668]
  INO80E (129078063): INO80 complex subunit E [K11669]
  TFPT (129081579): TCF3 fusion partner [K11670]
  NFRKB (129075375): nuclear factor related to kappa-B-binding protein [K11671]
  ACTR5 (129070455): actin-related protein 5 [K11672]
  ACTR8 (129087885): actin-related protein 8 [K11673]
  MCRS1 (129084864): microspherule protein 1 [K11674]
  BRD7 (129068205): bromodomain-containing protein 7 [K11723]
  SMARCA1 (129073358): SWI/SNF-related matrix-associated actin-dependent regulator of chromatin subfamily A member 1 [K11727; EC 5.6.2.-]
  BPTF (129070219): nucleosome-remodeling factor subunit BPTF [K11728]
  PBRM1 (129088339): protein polybromo-1 [K11757]
  ARID2 (129084904): AT-rich interactive domain-containing protein 2 [K11765]
  DPF2 (129068582): zinc finger protein ubi-d4 [K13196]
  BAZ2A (129075787): bromodomain adjacent to zinc finger domain protein 2A [K15224]
  SS18L1 (129070589): calcium-responsive transactivator [K15623]
  SS18 (129078652): protein SSXT isoform X1 [K15623]
  129069654: bromodomain-containing protein 9 [K22184]
  BRD9 (129074553): bromodomain-containing protein 9 [K22184]
  PHF10 (129088109): BRG1-associated factor 45A [K22197]
  DPF3 (129065920): zinc finger protein DPF3 [K22198]
  DPF1 (129083115): zinc finger protein neuro-d4 isoform X1 [K22198]
  GATAD2B (129062264): transcriptional repressor p66 [K23194]
  GATAD2A (129074998): transcriptional repressor p66 [K23194]
  PHF6 (129073378): PHD finger protein 6 [K23310]
  BACC1 (129072202): chromatin complexes subunit BAP18 [K23406]
  BCL7C (129078030): B-cell CLL/lymphoma 7 protein [K25605]
  BCL7B (129083779): B-cell CLL/lymphoma 7 protein [K25605]
  BCL7A (129087170): B-cell CLL/lymphoma 7 protein [K25605]
  BICRA (129082889): BRD4-interacting chromatin-remodeling complex-associated protein [K25612]
  129080987: cat eye syndrome critical region protein 2 [K25830]
  BAZ2B (129061905): bromodomain adjacent to zinc finger domain protein 2B [K26167]
  CDK2AP1 (129087433): cyclin-dependent kinase 2-associated protein 1 [K26454]
